Pathway: N-Glycan biosynthesis - Pongo pygmaeus (Bornean orangutan)
KEGG pathway ppyg00510
Organism: Pongo pygmaeus (Bornean orangutan) (Eukaryotes > Animals > Mammals > Primates)
The steps and any description are KEGG's general ones. This genome's genes are matched to them by orthology.
Class: Metabolism > Glycan biosynthesis and metabolism

N-glycan precursor biosynthesis (module M00055, complete in this genome)
(1) Dolichyl phosphate => N-Acetyl-D-glucosaminyldiphosphodolichol. UDP-N-acetyl-alpha-D-glucosamine + Dolichyl phosphate <=> UMP + N-Acetyl-D-glucosaminyldiphosphodolichol (R05969, EC 2.7.8.15). Catalysed by UDP-N-acetylglucosamine--dolichyl-phosphate N-acetylglucosaminephosphotransferase: DPAGT1 (129007485).
(2) N-Acetyl-D-glucosaminyldiphosphodolichol => N,N'-Chitobiosyldiphosphodolichol. UDP-N-acetyl-D-glucosamine + N-Acetyl-D-glucosaminyldiphosphodolichol <=> UDP + N,N'-Chitobiosyldiphosphodolichol (R05970, EC 2.4.1.141). Catalysed by beta-1,4-N-acetylglucosaminyltransferase: ALG13 (129024246); beta-1,4-N-acetylglucosaminyltransferase: ALG14 (129016244).
(3) N,N'-Chitobiosyldiphosphodolichol => (GlcNAc)2 (Man)1 (PP-Dol)1. GDP-D-mannose + N,N'-Chitobiosyldiphosphodolichol <=> GDP + G00003 (R05972, EC 2.4.1.142). Catalysed by beta-1,4-mannosyltransferase: ALG1 (129016042), 129042265.
(4) (GlcNAc)2 (Man)1 (PP-Dol)1 => (GlcNAc)2 (Man)2 (PP-Dol)1. GDP-D-mannose + G00003 <=> GDP + G00004 (R05973, EC 2.4.1.132). Catalysed by alpha-1,3/alpha-1,6-mannosyltransferase: ALG2 (129043777).
(5) (GlcNAc)2 (Man)2 (PP-Dol)1 => (GlcNAc)2 (Man)3 (PP-Dol)1. GDP-D-mannose + G00004 <=> GDP + G00005 (R06238, EC 2.4.1.257). Catalysed by alpha-1,3/alpha-1,6-mannosyltransferase: ALG2.
(6) (GlcNAc)2 (Man)3 (PP-Dol)1 => (GlcNAc)2 (Man)4 (PP-Dol)1. G00005 + GDP-D-mannose <=> G10526 + GDP (R06127, EC 2.4.1.131). Catalysed by alpha-1,2-mannosyltransferase: ALG11 (129011415).
(7) (GlcNAc)2 (Man)4 (PP-Dol)1 => (GlcNAc)2 (Man)5 (PP-Dol)1. G10526 + GDP-D-mannose <=> G00006 + GDP (R06128, EC 2.4.1.131). Catalysed by alpha-1,2-mannosyltransferase: ALG11.
(8) (GlcNAc)2 (Man)5 (PP-Dol)1 => (GlcNAc)2 (Man)6 (PP-Dol)1. Dolichyl phosphate D-mannose + G00006 <=> Dolichyl phosphate + G10595 (R06258, EC 2.4.1.258). Catalysed by alpha-1,3-mannosyltransferase: ALG3 (129033211).
(9) (GlcNAc)2 (Man)6 (PP-Dol)1 => (GlcNAc)2 (Man)7 (PP-Dol)1. Dolichyl phosphate D-mannose + G10595 <=> Dolichyl phosphate + G10596 (R06259, EC 2.4.1.259). Catalysed by alpha-1,2-mannosyltransferase: ALG9 (129008241).
(10) (GlcNAc)2 (Man)7 (PP-Dol)1 => (GlcNAc)2 (Man)8 (PP-Dol)1. Dolichyl phosphate D-mannose + G10596 <=> Dolichyl phosphate + G10597 (R06260, EC 2.4.1.260). Catalysed by alpha-1,6-mannosyltransferase: ALG12 (129023185).
(11) (GlcNAc)2 (Man)8 (PP-Dol)1 => (GlcNAc)2 (Man)9 (PP-Dol)1. Dolichyl phosphate D-mannose + G10597 <=> Dolichyl phosphate + G00007 (R06261, EC 2.4.1.261). Catalysed by alpha-1,2-mannosyltransferase: ALG9.
(12) From the substrate of step 1: Dolichyl phosphate => Dolichyl beta-D-glucosyl phosphate. UDP-glucose + Dolichyl phosphate <=> UDP + Dolichyl beta-D-glucosyl phosphate (R01005, EC 2.4.1.117). Catalysed by dolichyl-phosphate beta-glucosyltransferase: ALG5 (129011471).
(13) Dolichyl beta-D-glucosyl phosphate + (GlcNAc)2 (Man)9 (PP-Dol)1 => (Glc)1 (GlcNAc)2 (Man)9 (PP-Dol)1. Dolichyl D-glucosyl phosphate + G00007 <=> Dolichyl phosphate + G10598 (R06262, EC 2.4.1.267). Catalysed by alpha-1,3-glucosyltransferase: ALG6 (129034770).
(14) (Glc)1 (GlcNAc)2 (Man)9 (PP-Dol)1 => (Glc)2 (GlcNAc)2 (Man)9 (PP-Dol)1. Dolichyl D-glucosyl phosphate + G10598 <=> Dolichyl phosphate + G10599 (R06263, EC 2.4.1.265). Catalysed by alpha-1,3-glucosyltransferase: ALG8 (129007254).
(15) (Glc)2 (GlcNAc)2 (Man)9 (PP-Dol)1 => (Glc)3 (GlcNAc)2 (Man)9 (PP-Dol)1. Dolichyl D-glucosyl phosphate + G10599 <=> Dolichyl phosphate + G00008 (R06264, EC 2.4.1.256). Catalysed by alpha-1,2-glucosyltransferase: 129010277, 129010447.

N-glycan biosynthesis, complex type (module M00075, complete in this genome)
(1) (GlcNAc)3 (Man)5 (Asn)1 => (GlcNAc)3 (Man)3 (Asn)1. G00013 + 2 H2O <=> G00014 + 2 alpha-D-Mannose (R05984, EC 3.2.1.114). Catalysed by alpha-mannosidase II: MAN2A2 (129014215), MAN2A1 (129036493).
(2) (GlcNAc)3 (Man)3 (Asn)1 => (GlcNAc)4 (Man)3 (Asn)1. UDP-N-acetyl-D-glucosamine + G00014 <=> UDP + G00015 (R05985, EC 2.4.1.143). Catalysed by alpha-1,6-mannosyl-glycoprotein beta-1,2-N-acetylglucosaminyltransferase: MGAT2 (129012572).
(3) (GlcNAc)4 (Man)3 (Asn)1 => (GlcNAc)5 (Man)3 (Asn)1. UDP-N-acetyl-D-glucosamine + G00015 <=> UDP + G00019 (R05986, EC 2.4.1.144). Catalysed by beta-1,4-mannosyl-glycoprotein beta-1,4-N-acetylglucosaminyltransferase: MGAT3 (129023442).
(4) From the product of step 2: (GlcNAc)4 (Man)3 (Asn)1 => (GlcNAc)5 (Man)3 (Asn)1. UDP-N-acetyl-D-glucosamine + G00015 <=> UDP + G00020 (R05987, EC 2.4.1.145). Catalysed by alpha-1,3-mannosylglycoprotein beta-1,4-N-acetylglucosaminyltransferase A/B: MGAT4A (129030792), MGAT4D (129034730), MGAT4B (129037503).
(5) (GlcNAc)5 (Man)3 (Asn)1 => (GlcNAc)6 (Man)3 (Asn)1. UDP-N-acetyl-D-glucosamine + G00020 <=> UDP + G00021 (R05991, EC 2.4.1.155). Catalysed by alpha-1,3(6)-mannosylglycoprotein beta-1,6-N-acetyl-glucosaminyltransferase: MGAT5 (129031996); mannosyl alpha-1,6-glycoprotein beta-1,6-N-acetyl-glucosaminyltransferase, isozyme B: MGAT5B (129018200).
(6) (GlcNAc)6 (Man)3 (Asn)1 => (GlcNAc)7 (Man)3 (Asn)1. UDP-N-acetyl-D-glucosamine + G00021 <=> UDP + G00022 (R05992, EC 2.4.1.201). Catalysed by alpha-1,3-mannosylglycoprotein beta-1,4-N-acetylglucosaminyltransferase C: MGAT4C (129009489), 129017167.
(7) From the product of step 2: (GlcNAc)4 (Man)3 (Asn)1 => Core fucose. GDP-L-fucose + G00015 <=> GDP + Core fucose (R05988, EC 2.4.1.68). Catalysed by glycoprotein 6-alpha-L-fucosyltransferase: FUT8 (129013119).
(8) Core fucose => (Gal)2 (GlcNAc)4 (LFuc)1 (Man)3 (Asn)1. 2 UDP-D-galactose + Core fucose <=> 2 UDP + G00017 (R05989, EC 2.4.1.38). Catalysed by beta-1,4-galactosyltransferase 1: B4GALT1 (129044702); beta-1,4-galactosyltransferase 2: B4GALT2 (129038295); beta-1,4-galactosyltransferase 3: B4GALT3 (129006026), 129019798.
(9) (Gal)2 (GlcNAc)4 (LFuc)1 (Man)3 (Asn)1 => DS 3. 2 CMP-N-acetylneuraminate + G00017 <=> 2 CMP + DS 3 (R05990, EC 2.4.3.1). Catalysed by beta-galactoside alpha-2,6-sialyltransferase (sialyltransferase 1): ST6GAL1 (129032640).

N-glycan precursor trimming (module M00073, complete in this genome)
(1) (Glc)3 (GlcNAc)2 (Man)9 (Asn)1 => (Glc)2 (GlcNAc)2 (Man)9 (Asn)1. H2O + G00009 <=> beta-D-Glucose + G00171 (R05979, EC 3.2.1.106). Catalysed by mannosyl-oligosaccharide glucosidase: MOGS (129030652).
(2) (Glc)2 (GlcNAc)2 (Man)9 (Asn)1 => (Glc)1 (GlcNAc)2 (Man)9 (Asn)1. H2O + G00171 <=> D-Glucose + G00010 (R05980, EC 3.2.1.207). Catalysed by mannosyl-oligosaccharide alpha-1,3-glucosidase: GANAB (129008217).
(3) (Glc)1 (GlcNAc)2 (Man)9 (Asn)1 => (GlcNAc)2 (Man)9 (Asn)1. H2O + G00010 <=> D-Glucose + G00011 (R05981, EC 3.2.1.207). Catalysed by mannosyl-oligosaccharide alpha-1,3-glucosidase: GANAB.
(4) (GlcNAc)2 (Man)9 (Asn)1 => (GlcNAc)2 (Man)8 (Asn)1. H2O + G00011 <=> D-Mannose + G10694 (R06722, EC 3.2.1.209). Catalysed by endoplasmic reticulum Man9GlcNAc2 1,2-alpha-mannosidase: MAN1B1 (129044749).
(5) (GlcNAc)2 (Man)8 (Asn)1 => (GlcNAc)2 (Man)5 (Asn)1. G10694 + 3 H2O <=> G00012 + 3 D-Mannose (R12479, EC 3.2.1.113). Catalysed by mannosyl-oligosaccharide alpha-1,2-mannosidase: MAN1A2 (129031656), MAN1A1 (129037948), MAN1C1 (129043134).

Further reactions
  (Glc)3 (GlcNAc)2 (Man)9 (PP-Dol)1 + Protein asparagine => Dolichyl diphosphate + (Glc)3 (GlcNAc)2 (Man)9 (Asn)1. Protein asparagine + G00008 <=> Dolichyl diphosphate + G00009 (R05976, EC 2.4.99.18). Catalysed by dolichyl-diphosphooligosaccharide---protein glycosyltransferase subunit 4: OST4 (129030620), 129044389; dolichyl-diphosphooligosaccharide---protein glycosyltransferase: STT3A (129007120), STT3B (129032385); dolichyl-diphosphooligosaccharide---protein glycosyltransferase subunit 1 (ribophorin I): RPN1 (129033501); dolichyl-diphosphooligosaccharide---protein glycosyltransferase subunit 2 (ribophorin II): RPN2 (129021835); dolichyl-diphosphooligosaccharide---protein glycosyltransferase subunit DAD1/OST2: DAD1 (129012784); dolichyl-diphosphooligosaccharide---protein glycosyltransferase subunit DDOST/WBP1: DDOST (129044873); dolichyl-diphosphooligosaccharide---protein glycosyltransferase subunit MAGT1/TUSC3: MAGT1 (129024696), 129040994, TUSC3 (129042204); oligosaccharyltransferase complex subunit OSTC: 129009404, OSTC (129035376), 129035396, 129037921, 129037960; transmembrane protein 258: TMEM258 (129007405); dolichyl-diphosphooligosaccharide--protein glycosyltransferase subunit KCP2: KRTCAP2 (129018196).
  Dolichol => Dolichyl phosphate. CTP + Dolichol <=> CDP + Dolichyl phosphate (R01018, EC 2.7.1.108). Catalysed by dolichol kinase: DOLK (129043895).
  GDP-mannose + Dolichyl phosphate => Dolichyl phosphate D-mannose. GDP-mannose + Dolichyl phosphate <=> GDP + Dolichyl phosphate D-mannose (R01009, EC 2.4.1.83). Catalysed by dolichol-phosphate mannosyltransferase: DPM1 (129021326); dolichol phosphate-mannose biosynthesis regulatory protein: DPM2 (129043860); dolichol-phosphate mannosyltransferase subunit 3: DPM3 (129018235).
  (GlcNAc)2 (Man)5 (Asn)1 => (GlcNAc)3 (Man)5 (Asn)1. UDP-N-acetyl-D-glucosamine + G00012 <=> UDP + G00013 (R05983, EC 2.4.1.101). Catalysed by alpha-1,3-mannosyl-glycoprotein beta-1,2-N-acetylglucosaminyltransferase: MGAT1 (129036065).
  Dolichyl diphosphate => Dolichyl phosphate. Dolichyl diphosphate + H2O <=> Dolichyl phosphate + Orthophosphate (R01004, EC 3.6.1.43). Catalysed by dolichyldiphosphatase: DOLPP1 (129043898).
  Polyprenol => Dolichol. Dolichol + NADP+ <=> Polyprenol + NADPH + H+ (R12299, EC 1.3.1.94). Catalysed by 3-oxo-5-alpha-steroid 4-dehydrogenase 3 / polyprenol reductase: SRD5A3 (129034985).
  Polyprenol => ditrans,polycis-Polyprenal. Polyprenol + NAD+ <=> ditrans,polycis-Polyprenal + NADH + H+ (R13402, EC 1.1.1.441). Catalysed by polyprenol dehydrogenase [NAD(P)H]: DHRSX (129025809).
  ditrans,polycis-Polyprenal => Dolichal. Dolichal + NADP+ <=> ditrans,polycis-Polyprenal + NADPH + H+ (R13444, EC 1.3.1.94). Catalysed by 3-oxo-5-alpha-steroid 4-dehydrogenase 3 / polyprenol reductase: SRD5A3.
  Dolichal => Dolichol. Dolichol + NADP+ <=> Dolichal + NADPH + H+ (R13403, EC 1.1.1.441). Catalysed by polyprenol dehydrogenase [NAD(P)H]: DHRSX.

Interactions and regulation (reference wiring, genes placed by orthology)
  Key: -> activation, -| inhibition, => induced expression, =| repressed expression, --- binding, -+- dissociation, ..> indirect effect, -/- lost interaction, ... state change.
  MAN1B1 is linked to MAN1A2/MAN1A1/MAN1C1 (relation type not given)
  MAN1A2/MAN1A1/MAN1C1 is linked to MGAT1 (relation type not given)

Other genes on the map
  ST6GAL2 (129030542): (RefSeq) beta-galactoside alpha-2,6-sialyltransferase 2 [K00779; EC 2.4.3.1]

Modules complete in this genome
  N-glycan precursor biosynthesis (M00055)
  N-glycosylation by oligosaccharyltransferase (M00072)
  N-glycan precursor trimming (M00073)
  N-glycan biosynthesis, complex type (M00075)
